One subsystem of EMBL GEMs Acuticoccus yangtzensis JL1095, a genome-scale metabolic model of Acuticoccus yangtzensis JL1095: 16 reactions and 19 genes.
The model file names no subsystems; reactions are grouped by the subsystem or pathway that their identifiers have in BiGG, VMH, KEGG or MetaCyc, so a group may be only a fragment of its pathway.

- Allantoate + H2O <=> (-)-Ureidoglycolate + Urea in the cytosol. Allantoate amidinohydrolase  reversible (EC 3.5.3.4), encoded by WP_075220721.1.
- ATP + Alpha-D-Ribose 5-phosphate <=> AMP + H+ + 5-Phospho-alpha-D-ribose 1-diphosphate in the cytosol. Phosphoribosylpyrophosphate synthetase (EC 2.7.6.1), encoded by WP_075222953.1.
- ATP + 5-Phospho-alpha-D-ribose 1-diphosphate => Diphosphate + 1-(5-Phosphoribosyl)-ATP in the cytosol. ATP phosphoribosyltransferase (EC 2.4.2.17), encoded by WP_075222373.1.
- H2O + 1-(5-Phosphoribosyl)-ATP => H+ + Diphosphate + 1-(5-Phosphoribosyl)-AMP in the cytosol. Phosphoribosyl-ATP pyrophosphatase (EC 3.6.1.31), encoded by WP_075220654.1.
- H2O + 1-(5-Phosphoribosyl)-AMP => 1-(5-Phosphoribosyl)-5-[(5-phosphoribosylamino)methylideneamino]imidazole-4-carboxamide in the cytosol. Phosphoribosyl-AMP cyclohydrolase (EC 3.5.4.19), encoded by WP_075221003.1.
- 1-(5-Phosphoribosyl)-5-[(5-phosphoribosylamino)methylideneamino]imidazole-4-carboxamide <=> 5-[(5-phospho-1-deoxyribulos-1-ylamino)methylideneamino]-1-(5-phosphoribosyl)imidazole-4-carboxamide in the cytosol. 1-(5-phosphoribosyl)-5-[(5-phosphoribosylamino)methylideneamino)imidazole-4-carboxamide isomerase (EC 5.3.1.16), encoded by WP_075220656.1.
- L-Glutamine + 5-[(5-phospho-1-deoxyribulos-1-ylamino)methylideneamino]-1-(5-phosphoribosyl)imidazole-4-carboxamide => 5-Amino-1-(5-Phospho-D-ribosyl)imidazole-4-carboxamide + D-erythro-1-(Imidazol-4-yl)glycerol 3-phosphate + L-Glutamate + H+ in the cytosol. Imidazole-glycerol-3-phosphate synthase (EC 4.1.3.-), encoded by WP_075220655.1 and WP_075220657.1.
- D-erythro-1-(Imidazol-4-yl)glycerol 3-phosphate => H2O + 3-(Imidazol-4-yl)-2-oxopropyl phosphate in the cytosol. Imidazoleglycerol-phosphate dehydratase (EC 4.2.1.19), encoded by WP_075220659.1.
- L-Glutamate + 3-(Imidazol-4-yl)-2-oxopropyl phosphate => 2-Oxoglutarate + L-Histidinol phosphate in the cytosol. Histidinol-phosphate transaminase (EC 2.6.1.9), encoded by WP_075220394.1.
- H2O + L-Histidinol phosphate => L-Histidinol + Phosphate in the cytosol. Histidinol-phosphatase (EC 3.1.3.15), encoded by WP_075220659.1 or WP_075220987.1.
- H2O + L-Histidinol + 2 NAD+ => 3 H+ + L-Histidine + 2 NADH in the cytosol. Histidinol dehydrogenase (EC 1.1.1.23), encoded by WP_075222417.1 or WP_075222869.1.
- L-Histidine => Ammonium + Urocanate in the cytosol. Histidase r (EC 4.3.1.3), encoded by WP_075220490.1.
- H2O + Urocanate => 4-Imidazolone-5-propanoate in the cytosol. Urocanase (EC 4.2.1.49), encoded by WP_075220491.1.
- H2O + 4-Imidazolone-5-propanoate => H+ + N-Formimidoyl-L-glutamate in the cytosol. Imidazolonepropionase (EC 3.5.2.7), encoded by WP_083660114.1.
- 2 H+ + H2O + N-Formimidoyl-L-glutamate => Ammonia + N-Formyl-L-glutamate in the cytosol. FORGLUIH (EC 3.5.3.13), encoded by WP_075220489.1.
- H2O + N-Formyl-L-glutamate => Formate + L-Glutamate + 2 H+ in the cytosol. N-Formyl-L-glutamate amidohydrolase (EC 3.5.1.68), encoded by WP_075219344.1 or WP_075222596.1.

Genes: WP_075220721.1, WP_075222373.1, WP_075220489.1, WP_075220490.1, WP_075222417.1, WP_075222869.1, WP_075220659.1, WP_075220987.1, WP_075220394.1, WP_075220655.1, WP_075220657.1, WP_083660114.1, WP_075219344.1, WP_075222596.1, WP_075221003.1, WP_075220654.1, WP_075220656.1, WP_075222953.1, WP_075220491.1

Subsystem: Histidine metabolism